A KEGG organism pathway
Organism: Yersinia pseudotuberculosis IP 31758 (serotype O:1b) (Prokaryotes > Bacteria > Enterobacteria > Yersinia)
Derived from the reference map by orthology, which does not show that the pathway is active here.

Reactions
- L-Glutamate => L-Glutamyl 5-phosphate. ATP + L-Glutamate <=> ADP + L-Glutamyl 5-phosphate (R00239, EC 2.7.2.11). Catalysed by glutamate 5-kinase: proB (YpsIP31758_3150).
- L-Glutamyl 5-phosphate => L-Glutamate 5-semialdehyde. L-Glutamate 5-semialdehyde + Orthophosphate + NADP+ <=> L-Glutamyl 5-phosphate + NADPH + H+ (R03313, EC 1.2.1.41). Catalysed by glutamate-5-semialdehyde dehydrogenase: proA (YpsIP31758_3149).

This pathway is Carbapenem biosynthesis - Yersinia pseudotuberculosis IP 31758 (serotype O:1b).
KEGG pathway ypi00332
Class: Metabolism > Biosynthesis of other secondary metabolites

Carbapenems are broad-spectrum beta-lactam antibiotics, which are often considered as the antibiotics of last resort. A naturally occurring carbapenem, thienamycin, was first discovered in Streptomyces cattleya. This diagram shows how a simple carbapenem, carbapenem-3-carboxylate, is synthesized from malonyl-CoA and pyrroline-5-carboxylate. For structurally complex carbapenems, such as thienamycin, olivanic acid, epi-thienamycin and carbapenems of the OA-6129 group, uncertainty remains about the mechanism and timing for the inversion of the C-5 carbapenam bridgehead, the desaturation of the C-2/C-3 bond and the attachment of the C-2 and C-6 side chains.
